MapMan bin: Lipid metabolism > glycerolipid biosynthesis > phosphatidylglycerol > phosphatidylglycerophosphate phosphatase (PTPMT)
Species: Phyllostachys edulis
Database: MapMan bin assignment (PLAZA 5.0)
Identifier: 5.2.7.4
Parent bin: Lipid metabolism > glycerolipid biosynthesis > phosphatidylglycerol

Genes assigned to this bin (7):
- PH02Gene08034
- PH02Gene36930
- PH02Gene45523
- PH02Gene19470
- PH02Gene45821
- PH02Gene02901
- PH02Gene24839
